Phosphatidylserine biosynthesis in Lottia gigantea

Class: Phospholipid metabolism. Proteins placed by automatic annotation (unreviewed entries).

Member: L-serine-phosphatidylethanolamine phosphatidyltransferase (EC 2.7.8.29). Genes: LOTGIDRAFT_130060 (V3Z5P5)
  a 1,2-diacyl-sn-glycero-3-phosphoethanolamine + L-serine = a 1,2-diacyl-sn-glycero-3-phospho-L-serine + ethanolamine [RHEA:27606]
Member: L-serine-phosphatidylethanolamine phosphatidyltransferase (EC 2.7.8.29). Genes: LOTGIDRAFT_103737 (V4A1D4)
  a 1,2-diacyl-sn-glycero-3-phosphoethanolamine + L-serine = a 1,2-diacyl-sn-glycero-3-phospho-L-serine + ethanolamine [RHEA:27606]
  1-hexadecanoyl-2-(4Z,7Z,10Z,13Z,16Z,19Z-docosahexaenoyl)-sn-glycero-3-phosphoethanolamine + L-serine = 1-hexadecanoyl-2-(4Z,7Z,10Z,13Z,16Z,19Z-docosahexaenoyl)-sn-glycero-3-phosphoserine + ethanolamine [RHEA:41488]
  1-octadecanoyl-2-(9Z-octadecenoyl)-sn-glycero-3-phosphoethanolamine + L-serine = 1-octadecanoyl-2-(9Z-octadecenoyl)-sn-glycero-3-phospho-L-serine + ethanolamine [RHEA:40795]
  1-(1Z-octadecenyl)-2-(5Z,8Z,11Z,14Z- eicosatetraenoyl)-sn-glycero-3-phosphoethanolamine + L-serine = 1-(1Z-octadecenyl)-2-(5Z,8Z,11Z,14Z-eicosatetraenoyl)-sn-glycero-3-phospho-L-serine + ethanolamine [RHEA:41604]
  1-octadecanoyl-2-(5Z,8Z,11Z,14Z)-eicosatetraenoyl-sn-glycero-3-phosphoethanolamine + L-serine = 1-octadecanoyl-2-(5Z,8Z,11Z,14Z)-eicosatetraenoyl-sn-glycero-3-phosphoserine + ethanolamine [RHEA:41500]
  1-(1Z-octadecenyl)-2-(9Z-octadecenoyl)-sn-glycero-3-phosphoethanolamine + L-serine = 1-(1Z-octadecenyl)-2-(9Z-octadecenoyl)-sn-glycero-3-phospho-L-serine + ethanolamine [RHEA:41600]
  1-hexadecanoyl-2-(9Z-octadecenoyl)-sn-glycero-3-phosphoethanolamine + L-serine = 1-hexadecanoyl-2-(9Z-octadecenoyl)-sn-glycero-3-phospho-L-serine + ethanolamine [RHEA:41484]
  1-(1Z-octadecenyl)-2-(4Z,7Z,10Z,13Z,16Z,19Z-docosahexaenoyl)-sn-glycero-3-phosphoethanolamine + L-serine = 1-(1Z-octadecenyl)-2-(4Z,7Z,10Z,13Z,16Z,19Z-docosahexaenoyl)-sn-glycero-3-phospho-L-serine + ethanolamine [RHEA:41496]
  1-octadecanoyl-2-(4Z,7Z,10Z,13Z,16Z,19Z-docosahexaenoyl)-sn-glycero-3-phosphoethanolamine + L-serine = 1-octadecanoyl-2-(4Z,7Z,10Z,13Z,16Z,19Z-docosahexaenoyl)-sn-glycero-3-phosphoserine + ethanolamine [RHEA:41492]
